# beta-Lactam resistance - Ustilaginoidea virens
KEGG pathway uvi01501
Organism: Ustilaginoidea virens (Eukaryotes > Fungi > Ascomycetes > Sordariomycetes)
Genes are placed on KEGG's reference pathway by orthology. The organism may not use every step.
Only part of this genome's gene assignments is listed here.
Class: Human Diseases > Drug resistance: antimicrobial

Genes:
- UV8b_05349 (66066126): beta-N-acetylhexosaminidase [K01207; EC 3.2.1.52]
